Organism: Palleronia salina. Proteins placed by automatic annotation (unreviewed entries).

Sub-pathway: GMP from guanine
Step 1 of 1: hypoxanthine phosphoribosyltransferase (EC 2.4.2.8); xanthine phosphoribosyltransferase (EC 2.4.2.22). Genes: gpt (SAMN04488012_101122, A0A1M6AH46)
  IMP + diphosphate = hypoxanthine + 5-phospho-alpha-D-ribose 1-diphosphate [RHEA:17973]
  GMP + diphosphate = guanine + 5-phospho-alpha-D-ribose 1-diphosphate [RHEA:25424]
  XMP + diphosphate = xanthine + 5-phospho-alpha-D-ribose 1-diphosphate [RHEA:10800]

Pathway: GMP biosynthesis via salvage pathway (purine metabolism) in Palleronia salina.
